Riboflavin biosynthesis in Bradyrhizobium sacchari

Class: Cofactor biosynthesis. Proteins placed by automatic annotation (unreviewed entries).

Sub-pathway: 2-hydroxy-3-oxobutyl phosphate from D-ribulose 5-phosphate
Step 1 of 1: 3,4-dihydroxy-2-butanone-4-phosphate synthase (EC 4.1.99.12). Genes: FBZ95_108170 (A0A560JG28)
  D-ribulose 5-phosphate = (2S)-2-hydroxy-3-oxobutyl phosphate + formate + H(+) [RHEA:18457]

Sub-pathway: 5-amino-6-(D-ribitylamino)uracil from GTP
Step 1 of 4: GTP cyclohydrolase II (EC 3.5.4.25). Genes: FBZ95_10920 (A0A560I254)
  GTP + 4 H2O = 2,5-diamino-6-hydroxy-4-(5-phosphoribosylamino)-pyrimidine + formate + 2 phosphate + 3 H(+) [RHEA:23704]
Step 2 of 4: diaminohydroxyphosphoribosylaminopyrimidine deaminase (EC 3.5.4.26); 5-amino-6-(5-phosphoribosylamino)uracil reductase (EC 1.1.1.193). Genes: FBZ95_103752 (A0A560K6C4)
  2,5-diamino-6-hydroxy-4-(5-phosphoribosylamino)-pyrimidine + H2O + H(+) = 5-amino-6-(5-phospho-D-ribosylamino)uracil + NH4(+) [RHEA:21868]
  5-amino-6-(5-phospho-D-ribitylamino)uracil + NADP(+) = 5-amino-6-(5-phospho-D-ribosylamino)uracil + NADPH + H(+) [RHEA:17845]

Sub-pathway: riboflavin from 2-hydroxy-3-oxobutyl phosphate and 5-amino-6-(D-ribitylamino)uracil
Step 1 of 2: 6,7-dimethyl-8-ribityllumazine synthase (EC 2.5.1.78). Genes: ribH (FBZ95_104423, A0A560K6J1), ribH (FBZ95_103754, A0A560K6Q5)
  (2S)-2-hydroxy-3-oxobutyl phosphate + 5-amino-6-(D-ribitylamino)uracil = 6,7-dimethyl-8-(1-D-ribityl)lumazine + phosphate + 2 H2O + H(+) [RHEA:26152]

Not placed at a step:
Other members. Genes: FBZ95_12018 (A0A560J6B8)
